Organism: Candidatus Jettenia caeni. Proteins placed by automatic annotation (unreviewed entries).

Sub-pathway: AMP from IMP
Step 1 of 2: adenylosuccinate synthase (EC 6.3.4.4). Genes: purA (KSU1_C1001, I3ILK2)
  IMP + L-aspartate + GTP = N(6)-(1,2-dicarboxyethyl)-AMP + GDP + phosphate + 2 H(+) [RHEA:15753]
Step 2 of 2: adenylosuccinate lyase (EC 4.3.2.2). Genes: KSU1_C0400 (I3IJV1)
  (2S)-2-[5-amino-1-(5-phospho-beta-D-ribosyl)imidazole-4-carboxamido]succinate = 5-amino-1-(5-phospho-beta-D-ribosyl)imidazole-4-carboxamide + fumarate [RHEA:23920]
  N(6)-(1,2-dicarboxyethyl)-AMP = fumarate + AMP [RHEA:16853]

Pathway: AMP biosynthesis via de novo pathway (purine metabolism) in Candidatus Jettenia caeni.
